Organism: Volvox carteri f. nagariensis. Proteins placed by automatic annotation (unreviewed entries).

Sub-pathway: L-glutamate from 2-oxoglutarate and L-glutamine (NAD(+) route)
Step 1 of 1: glutamate synthase (NADH) (EC 1.4.1.14). Genes: VOLCADRAFT_108038 (D8UHW6)
  2 L-glutamate + NAD(+) = L-glutamine + 2-oxoglutarate + NADH + H(+) [RHEA:13753]

Pathway: L-glutamate biosynthesis via GLT pathway (amino-acid biosynthesis) in Volvox carteri f. nagariensis.
